Coenzyme metabolism > phylloquinone biosynthesis > 2-succinylbenzoate:CoA ligase (MenE)
Chara braunii, MapMan bin assignment (PLAZA 5.0)

Identifier: 7.14.4
Parent bin: Coenzyme metabolism > phylloquinone biosynthesis

Genes assigned to this bin (1):
- CBR_g21135
